23S rRNA modification in Thiomonas intermedia ATCC 15466

Genome GCF_002028405.1 (Betaproteobacteria); 8 of 12 orthologous groups present.

- RlmE, 23S rRNA U2552 (ribose-2'-O)-methylase RlmE/FtsJ (COG0293; EC 2.1.1.166): BVH73_RS13660 (WP_079419525.1, 216 aa)
- RlmH, 23S rRNA pseudoU1915 N3-methylase RlmH (COG1576; EC 2.1.1.177): BVH73_RS11515 (WP_079418809.1, 156 aa)
- RlmJ, 23S rRNA A2030 N6-methylase RlmJ (COG2961; EC 2.1.1.266): BVH73_RS08790 (WP_079417918.1, 281 aa)
- RlmK, 23S rRNA G2069 N7-methylase RlmK or C1962 C5-methylase RlmI (COG1092; EC 2.1.1.264): BVH73_RS12255 (WP_079419055.1, 393 aa)
- RlmL, 23S rRNA G2445 N2-methylase RlmL (COG0116; EC 2.1.1.173): BVH73_RS05210 (WP_079416710.1, 431 aa)
- RlmN, 23S rRNA A2503 and tRNA A37 adenine C2-methylase RlmN (COG0820; EC 2.1.1.192): BVH73_RS13400 (WP_079419433.1, 379 aa)
- RluA, 23S rRNA- or tRNA-specific pseudouridine synthase RluA (COG0564; EC 5.4.99.28;EC 5.4.99.29): BVH73_RS11300 (WP_079418733.1, 329 aa), BVH73_RS14520 (WP_079419843.1, 341 aa)
- YhaM, 23S rRNA maturation 3'-5' exoribonuclease YhaM (COG3481): BVH73_RS07700 (WP_031407424.1, 322 aa)
Not found in this genome: RlmF (COG3129), RlmM (COG2933), RlhA (COG0826), MrnC (COG1939)
